EMBL GEMs Microscilla marina ATCC 23134: Methionine Metabolism
Organism: Microscilla marina ATCC 23134
20 reactions and 16 genes.
The model file names no subsystems; reactions are grouped by the subsystem or pathway that their identifiers have in BiGG, VMH, KEGG or MetaCyc, so a group may be only a fragment of its pathway.

1. Homoserine O trans acetylase, EC 2.3.1.31
   Acetyl-CoA + L-Homoserine ⇌ Coenzyme A + O Acetyl L homoserine  (cytosol)
   Genes: WP_002704094.1 or WP_002704096.1

2. O acetylhomoserine  thiol  lyase, EC 2.5.1.49
   Hydrogen sulfide + O Acetyl L homoserine → Acetate + H+ + L-Homocysteine  (cytosol)
   Genes: WP_002696830.1 or WP_002702649.1 or WP_002704096.1

3. Adenosylhomocysteinase, EC 3.3.1.1
   S-Adenosyl-L-homocysteine + H2O ⇌ Adenosine + L-Homocysteine  (cytosol)
   Genes: WP_002698817.1

4. Cystathionine beta synthase, EC 4.2.1.22
   L-Homocysteine + L-Serine → L-Cystathionine + H2O  (cytosol)
   Genes: WP_002695548.1

5. Cystathionine g lyase, EC 4.4.1.1
   L-Cystathionine + H2O → 2-Oxobutanoate + L-Cysteine + Ammonium  (cytosol)
   Genes: WP_002693662.1 or WP_002696830.1

6. Metb1, EC 2.5.1.48
   L-Cysteine + O Acetyl L homoserine → Acetate + L-Cystathionine + H+  (cytosol)
   Genes: WP_002695855.1 or WP_002696830.1

7. Cystathionine b-lyase, EC 4.4.1.8
   L-Cystathionine + H2O → L-Homocysteine + Ammonium + Pyruvate  (cytosol)
   Genes: WP_002693662.1

8. Methionine synthase, EC 2.1.1.13
   5-Methyltetrahydrofolate + L-Homocysteine → H+ + L-Methionine + 5,6,7,8-Tetrahydrofolate  (cytosol)
   Genes: WP_002698829.1 or WP_002700937.1

9. Methionine adenosyltransferase, EC 2.5.1.6
   ATP + H2O + L-Methionine → S-Adenosyl-L-methionine + Phosphate + Diphosphate  (cytosol)
   Genes: WP_002701482.1

10. Cytosine 5 methyltransferase, EC 2.1.1.37
   S-Adenosyl-L-methionine + Cytosine ⇌ S-Adenosyl-L-homocysteine + H+ + 5-Methylcytosine  (cytosol)

11. Methionine g lyase, EC 4.4.1.11
   H2O + L-Methionine → 2-Oxobutanoate + Ammonium + Methanethiol  (cytosol)
   Genes: WP_002702649.1

12. Methionine oxidation (spontaneous)
   Hydrogen peroxide + L-Methionine → H2O + L-Methionine Sulfoxide  (cytosol)
   Genes: none (spontaneous)

13. L-methionine-S-oxide reductase, EC 1.8.4.14
   L-Methionine Sulfoxide + Reduced thioredoxin → H2O + L-Methionine + Oxidized thioredoxin  (cytosol)
   Genes: WP_002699535.1 or (WP_002694721.1 and WP_002699535.1) or (WP_002699535.1 and WP_002700712.1)

14. Methionine oxidation 2 (spontaneous)
   Hydrogen peroxide + L-Methionine → H2O + L-methionine-R-sulfoxide  (cytosol)
   Genes: none (spontaneous)

15. L-methionine-R-sulfoxide reductase, EC 1.8.4.14
   L-methionine-R-sulfoxide + Reduced thioredoxin → H2O + L-Methionine + Oxidized thioredoxin  (cytosol)
   Genes: WP_002694731.1 or WP_002699535.1 or (WP_002694721.1 and WP_002694731.1) or (WP_002694721.1 and WP_004156456.1) or (WP_002700712.1 and WP_004156456.1)

16. METS, EC 2.1.1.13
   5-Methyltetrahydrofolate + L-Homocysteine → L-Methionine + 5,6,7,8-Tetrahydrofolate  (cytosol)
   Genes: WP_002698829.1 or WP_002700937.1

17. O-succinylhomoserine lyase (L-cysteine), EC 2.5.1.48
   L-Cysteine + O-Succinyl-L-homoserine → L-Cystathionine + H+ + Succinate  (cytosol)
   Genes: WP_002693662.1 or WP_002695855.1 or WP_002696830.1 or WP_002704096.1 or (WP_002696830.1 and WP_002702649.1)

18. Homoserine O-succinyltransferase, EC 2.3.1.46
   L-Homoserine + Succinyl-CoA → Coenzyme A + O-Succinyl-L-homoserine  (cytosol)

19. O-succinylhomoserine lyase (H2S), EC 2.5.1.48
   Hydrogen sulfide + O-Succinyl-L-homoserine → H+ + L-Homocysteine + Succinate  (cytosol)
   Genes: WP_002693662.1 or WP_002695855.1 or WP_002696830.1 or WP_002704096.1

20. O succinylhomoserine lyase  elimination   reversible, EC 4.2.99.9
   H2O + O-Succinyl-L-homoserine → 2-Oxobutanoate + H+ + Ammonium + Succinate  (cytosol)
   Genes: WP_002693662.1 or WP_002695855.1 or WP_002696830.1 or (WP_002696830.1 and WP_002702649.1)

Genes: WP_002698817.1, WP_002696830.1, WP_002702649.1, WP_002704096.1, WP_002693662.1, WP_002695548.1, WP_002704094.1, WP_002701482.1, WP_002695855.1, WP_002698829.1, WP_002700937.1, WP_002699535.1, WP_002694721.1, WP_002700712.1, WP_002694731.1, WP_004156456.1